IMP biosynthesis via de novo pathway in Nocardioides albus

Class: Purine metabolism. Proteins placed by automatic annotation (unreviewed entries).

Sub-pathway: IMP from 5-formamido-1-(5-phospho-D-ribosyl)imidazole-4-carboxamide
Step 1 of 1: IMP cyclohydrolase (EC 3.5.4.10); phosphoribosylaminoimidazolecarboxamide formyltransferase (EC 2.1.2.3). Genes: purH (FHS12_000297, A0A7W5A144)
  IMP + H2O = 5-formamido-1-(5-phospho-D-ribosyl)imidazole-4-carboxamide [RHEA:18445]
  (6R)-10-formyltetrahydrofolate + 5-amino-1-(5-phospho-beta-D-ribosyl)imidazole-4-carboxamide = 5-formamido-1-(5-phospho-D-ribosyl)imidazole-4-carboxamide + (6S)-5,6,7,8-tetrahydrofolate [RHEA:22192]

Sub-pathway: N(1)-(5-phospho-D-ribosyl)glycinamide from 5-phospho-alpha-D-ribose 1-diphosphate
Step 1 of 2: amidophosphoribosyltransferase (EC 2.4.2.14). Genes: purF (FHS12_003718, A0A7W5FA17)
  5-phospho-beta-D-ribosylamine + L-glutamate + diphosphate = 5-phospho-alpha-D-ribose 1-diphosphate + L-glutamine + H2O [RHEA:14905]
Step 2 of 2: phosphoribosylamine--glycine ligase (EC 6.3.4.13). Genes: purD (FHS12_003671, A0A7W5F9Y6)
  5-phospho-beta-D-ribosylamine + glycine + ATP = N(1)-(5-phospho-beta-D-ribosyl)glycinamide + ADP + phosphate + H(+) [RHEA:17453]

Sub-pathway: N(2)-formyl-N(1)-(5-phospho-D-ribosyl)glycinamide from N(1)-(5-phospho-D-ribosyl)glycinamide (10-formyl THF route)
Step 1 of 1: phosphoribosylglycinamide formyltransferase 1 (EC 2.1.2.2). Genes: purN (FHS12_000298, A0A7W5A0N8)
  N(1)-(5-phospho-beta-D-ribosyl)glycinamide + (6R)-10-formyltetrahydrofolate = N(2)-formyl-N(1)-(5-phospho-beta-D-ribosyl)glycinamide + (6S)-5,6,7,8-tetrahydrofolate + H(+) [RHEA:15053]

Sub-pathway: 5-amino-1-(5-phospho-D-ribosyl)imidazole from N(2)-formyl-N(1)-(5-phospho-D-ribosyl)glycinamide
Step 1 of 2: phosphoribosylformylglycinamidine synthase (EC 6.3.5.3). Genes: purL (FHS12_003701, A0A7W5F9Z6), purS (FHS12_003688, A0A7W5FA04)
  N(2)-formyl-N(1)-(5-phospho-beta-D-ribosyl)glycinamide + L-glutamine + ATP + H2O = 2-formamido-N(1)-(5-O-phospho-beta-D-ribosyl)acetamidine + L-glutamate + ADP + phosphate + H(+) [RHEA:17129]
Step 1 of 2: phosphoribosylformylglycinamidine synthase (EC 6.3.5.3); glutaminase (EC 3.5.1.2). Genes: purQ (FHS12_003689, A0A7W5FA37)
  N(2)-formyl-N(1)-(5-phospho-beta-D-ribosyl)glycinamide + L-glutamine + ATP + H2O = 2-formamido-N(1)-(5-O-phospho-beta-D-ribosyl)acetamidine + L-glutamate + ADP + phosphate + H(+) [RHEA:17129]
  L-glutamine + H2O = L-glutamate + NH4(+) [RHEA:15889]
Step 2 of 2: phosphoribosylformylglycinamidine cyclo-ligase (EC 6.3.3.1). Genes: purM (FHS12_003719, A0A7W5FA43)
  2-formamido-N(1)-(5-O-phospho-beta-D-ribosyl)acetamidine + ATP = 5-amino-1-(5-phospho-beta-D-ribosyl)imidazole + ADP + phosphate + H(+) [RHEA:23032]

Sub-pathway: 5-amino-1-(5-phospho-D-ribosyl)imidazole-4-carboxylate from 5-amino-1-(5-phospho-D-ribosyl)imidazole (N5-CAIR route)
Step 1 of 2: 5-(carboxyamino)imidazole ribonucleotide synthase (EC 6.3.4.18). Genes: purK (FHS12_000135, A0A7W5A071)
  5-amino-1-(5-phospho-beta-D-ribosyl)imidazole + hydrogencarbonate + ATP = 5-carboxyamino-1-(5-phospho-D-ribosyl)imidazole + ADP + phosphate + 2 H(+) [RHEA:19317]
Step 2 of 2: 5-(carboxyamino)imidazole ribonucleotide mutase (EC 5.4.99.18). Genes: purE (FHS12_000133, A0A7W5A0C6)
  5-carboxyamino-1-(5-phospho-D-ribosyl)imidazole + H(+) = 5-amino-1-(5-phospho-D-ribosyl)imidazole-4-carboxylate [RHEA:13193]

Sub-pathway: 5-amino-1-(5-phospho-D-ribosyl)imidazole-4-carboxamide from 5-amino-1-(5-phospho-D-ribosyl)imidazole-4-carboxylate
Step 1 of 2: phosphoribosylaminoimidazolesuccinocarboxamide synthase (EC 6.3.2.6). Genes: purC (FHS12_003683, A0A7W5A7A0)
  5-amino-1-(5-phospho-D-ribosyl)imidazole-4-carboxylate + L-aspartate + ATP = (2S)-2-[5-amino-1-(5-phospho-beta-D-ribosyl)imidazole-4-carboxamido]succinate + ADP + phosphate + 2 H(+) [RHEA:22628]
Step 2 of 2: adenylosuccinate lyase (EC 4.3.2.2). Genes: FHS12_003673 (A0A7W5F9Z7)
  (2S)-2-[5-amino-1-(5-phospho-beta-D-ribosyl)imidazole-4-carboxamido]succinate = 5-amino-1-(5-phospho-beta-D-ribosyl)imidazole-4-carboxamide + fumarate [RHEA:23920]
  N(6)-(1,2-dicarboxyethyl)-AMP = fumarate + AMP [RHEA:16853]

Sub-pathway: formate from 10-formyl-5,6,7,8-tetrahydrofolate
Step 1 of 1: formyltetrahydrofolate deformylase (EC 3.5.1.10). Genes: purU (FHS12_001361, A0A7W5F7Q5)
  (6R)-10-formyltetrahydrofolate + H2O = (6S)-5,6,7,8-tetrahydrofolate + formate + H(+) [RHEA:19833]
